MapMan bin: Cell cycle organisation > mitosis and meiosis > sister chromatid separation > cohesin establishment > cohesin cofactor (PDS5)
Species: Saccharum spontaneum
Database: MapMan bin assignment (PLAZA 5.0)
Identifier: 13.3.4.3.2
Parent bin: Cell cycle organisation > mitosis and meiosis > sister chromatid separation > cohesin establishment

Genes assigned to this bin (12):
Sspon.04G0008430-1A, Sspon.04G0008430-2B, Sspon.04G0008430-3C, Sspon.04G0008430-4D, Sspon.05G0007660-1A, Sspon.05G0007660-1T, Sspon.05G0007660-2B, Sspon.07G0034860-1C, Sspon.07G0034860-1P, Sspon.08G0009820-1A, Sspon.08G0009820-2B, Sspon.08G0009820-3C
